One subsystem of EMBL GEMs Gracilibacillus lacisalsi DSM 19029, a genome-scale metabolic model of Gracilibacillus lacisalsi DSM 19029: 3 reactions and 2 genes.
The model file names no subsystems; reactions are grouped by the subsystem or pathway that their identifiers have in BiGG, VMH, KEGG or MetaCyc, so a group may be only a fragment of its pathway.

- ATP + Butyrate (n-C4:0) → ADP + Butanoyl phosphate in the cytosol. Butyrate kinase (EC 2.7.2.7), encoded by WP_018931648.1.
- Butanoyl-CoA + Phosphate ⇌ CoA + Butanoyl phosphate in the cytosol. Phosphate butyryltransferase (EC 2.3.1.19), encoded by WP_018933508.1.
- CO2 + H2O ⇌ H+ + Bicarbonate in the cytosol. HCO3 equilibration reaction (EC 4.2.1.1), spontaneous (no gene).

Genes: WP_018931648.1, WP_018933508.1

Subsystem: Butanoate metabolism